Bacterial cellulose biosynthesis in Devosia equisanguinis

Class: Glycan metabolism. Proteins placed by automatic annotation (unreviewed entries).

Member: cellulose synthase (UDP-forming) (EC 2.4.1.12). Genes: bcsA (DEVEQU_02414, A0A3S4CEA9)
  [(1->4)-beta-D-glucosyl](n) + UDP-alpha-D-glucose = [(1->4)-beta-D-glucosyl](n+1) + UDP + H(+) [RHEA:19929]
Other members. Genes: DEVEQU_02413 (A0A3S5D3H4)
